One subsystem of EMBL GEMs Brevibacterium mcbrellneri ATCC 49030, a genome-scale metabolic model of Brevibacterium mcbrellneri ATCC 49030: 16 reactions and 16 genes.
The model file names no subsystems; reactions are grouped by the subsystem or pathway that their identifiers have in BiGG, VMH, KEGG or MetaCyc, so a group may be only a fragment of its pathway.

1. Allantoate amidinohydrolase  reversible, EC 3.5.3.4
   Allantoate + H2O ⇌ (-)-Ureidoglycolate + Urea  (cytosol)
   Genes: WP_005883053.1

2. Phosphoribosylpyrophosphate synthetase, EC 2.7.6.1
   ATP + Alpha-D-Ribose 5-phosphate ⇌ AMP + H+ + 5-Phospho-alpha-D-ribose 1-diphosphate  (cytosol)
   Genes: WP_005886302.1

3. ATP phosphoribosyltransferase, EC 2.4.2.17
   ATP + 5-Phospho-alpha-D-ribose 1-diphosphate → Diphosphate + 1-(5-Phosphoribosyl)-ATP  (cytosol)
   Genes: WP_005885931.1

4. Phosphoribosyl-ATP pyrophosphatase, EC 3.6.1.31
   H2O + 1-(5-Phosphoribosyl)-ATP → H+ + Diphosphate + 1-(5-Phosphoribosyl)-AMP  (cytosol)
   Genes: WP_005885926.1 or WP_005885932.1

5. Phosphoribosyl-AMP cyclohydrolase, EC 3.5.4.19
   H2O + 1-(5-Phosphoribosyl)-AMP → 1-(5-Phosphoribosyl)-5-[(5-phosphoribosylamino)methylideneamino]imidazole-4-carboxamide  (cytosol)
   Genes: WP_005885926.1

6. 1-(5-phosphoribosyl)-5-[(5-phosphoribosylamino)methylideneamino)imidazole-4-carboxamide isomerase, EC 5.3.1.16
   1-(5-Phosphoribosyl)-5-[(5-phosphoribosylamino)methylideneamino]imidazole-4-carboxamide ⇌ 5-[(5-phospho-1-deoxyribulos-1-ylamino)methylideneamino]-1-(5-phosphoribosyl)imidazole-4-carboxamide  (cytosol)
   Genes: WP_005883661.1

7. Imidazole-glycerol-3-phosphate synthase, EC 4.1.3.-
   L-Glutamine + 5-[(5-phospho-1-deoxyribulos-1-ylamino)methylideneamino]-1-(5-phosphoribosyl)imidazole-4-carboxamide → 5-Amino-1-(5-Phospho-D-ribosyl)imidazole-4-carboxamide + D-erythro-1-(Imidazol-4-yl)glycerol 3-phosphate + L-Glutamate + H+  (cytosol)
   Genes: WP_005885927.1

8. Imidazoleglycerol-phosphate dehydratase, EC 4.2.1.19
   D-erythro-1-(Imidazol-4-yl)glycerol 3-phosphate → H2O + 3-(Imidazol-4-yl)-2-oxopropyl phosphate  (cytosol)
   Genes: WP_005883655.1

9. Histidinol-phosphate transaminase, EC 2.6.1.9
   L-Glutamate + 3-(Imidazol-4-yl)-2-oxopropyl phosphate → 2-Oxoglutarate + L-Histidinol phosphate  (cytosol)
   Genes: WP_005883796.1 or WP_040348209.1

10. Histidinol-phosphatase, EC 3.1.3.15
   H2O + L-Histidinol phosphate → L-Histidinol + Phosphate  (cytosol)
   Genes: WP_005882100.1

11. Histidinol dehydrogenase, EC 1.1.1.23
   H2O + L-Histidinol + 2 Nicotinamide adenine dinucleotide → 3 H+ + L-Histidine + 2 Nicotinamide adenine dinucleotide - reduced  (cytosol)
   Genes: WP_040347738.1

12. Histidase r, EC 4.3.1.3
   L-Histidine → Ammonium + Urocanate  (cytosol)
   Genes: WP_005883055.1

13. Urocanase, EC 4.2.1.49
   H2O + Urocanate → 4-Imidazolone-5-propanoate  (cytosol)
   Genes: WP_005883059.1

14. Imidazolonepropionase, EC 3.5.2.7
   H2O + 4-Imidazolone-5-propanoate → H+ + N-Formimidoyl-L-glutamate  (cytosol)
   Genes: WP_005883057.1

15. FORGLUIH, EC 3.5.3.13
   2 H+ + H2O + N-Formimidoyl-L-glutamate → Ammonia + N-Formyl-L-glutamate  (cytosol)
   Genes: WP_005883051.1

16. N-Formyl-L-glutamate amidohydrolase, EC 3.5.1.68
   H2O + N-Formyl-L-glutamate → Formate + L-Glutamate + 2 H+  (cytosol)

Subsystem: Histidine metabolism